Pathway: Fatty acid degradation - Macrococcus equipercicus
KEGG pathway mequ00071
Organism: Macrococcus equipercicus (Prokaryotes > Bacteria > Bacilli > Macrococcus)
Derived from the reference map by orthology, which does not show that the pathway is active here.
Only part of this genome's gene assignments is listed here.
Class: Metabolism > Lipid metabolism

Reactions:
trans-Hexadec-2-enoyl-CoA <=> (S)-3-Hydroxyhexadecanoyl-CoA. (S)-3-Hydroxyhexadecanoyl-CoA <=> trans-Hexadec-2-enoyl-CoA + H2O (R04738, EC 4.2.1.17). Catalysed by enoyl-CoA hydratase: KFV11_07420.
trans-Tetradec-2-enoyl-CoA <=> (S)-3-Hydroxytetradecanoyl-CoA. (S)-3-Hydroxytetradecanoyl-CoA <=> trans-Tetradec-2-enoyl-CoA + H2O (R04740, EC 4.2.1.17). Catalysed by enoyl-CoA hydratase: KFV11_07420.
2-trans-Dodecenoyl-CoA <=> (S)-3-Hydroxydodecanoyl-CoA. (S)-3-Hydroxydodecanoyl-CoA <=> 2-trans-Dodecenoyl-CoA + H2O (R04170, EC 4.2.1.17). Catalysed by enoyl-CoA hydratase: KFV11_07420.
trans-Dec-2-enoyl-CoA <=> (S)-Hydroxydecanoyl-CoA. (S)-Hydroxydecanoyl-CoA <=> trans-Dec-2-enoyl-CoA + H2O (R04744, EC 4.2.1.17). Catalysed by enoyl-CoA hydratase: KFV11_07420.
trans-Oct-2-enoyl-CoA <=> (S)-3-Hydroxyoctanoyl-CoA. (S)-3-Hydroxyoctanoyl-CoA <=> trans-Oct-2-enoyl-CoA + H2O (R04746, EC 4.2.1.17). Catalysed by enoyl-CoA hydratase: KFV11_07420.
Hexanoyl-CoA => trans-Hex-2-enoyl-CoA. Hexanoyl-CoA + FAD <=> trans-Hex-2-enoyl-CoA + FADH2 (R04751, EC 1.3.8.1). Catalysed by butyryl-CoA dehydrogenase: KFV11_10125.
3-Oxohexanoyl-CoA <=> Butanoyl-CoA + Acetyl-CoA. Acetyl-CoA + Butanoyl-CoA <=> CoA + 3-Oxohexanoyl-CoA (R01177, EC 2.3.1.9). Catalysed by acetyl-CoA C-acetyltransferase: KFV11_00845, KFV11_10135.
Butanoyl-CoA => Crotonoyl-CoA. Butanoyl-CoA + FAD <=> FADH2 + Crotonoyl-CoA (R01175, EC 1.3.8.1). Catalysed by butyryl-CoA dehydrogenase: KFV11_10125.
Crotonoyl-CoA <=> (S)-3-Hydroxybutanoyl-CoA. (S)-3-Hydroxybutanoyl-CoA <=> Crotonoyl-CoA + H2O (R03026, EC 4.2.1.17). Catalysed by enoyl-CoA hydratase: KFV11_07420.
Acetoacetyl-CoA <=> Acetyl-CoA. 2 Acetyl-CoA <=> CoA + Acetoacetyl-CoA (R00238, EC 2.3.1.9). Catalysed by acetyl-CoA C-acetyltransferase: KFV11_00845, KFV11_10135.
Primary alcohol <=> Aldehyde. Primary alcohol + NAD+ <=> Aldehyde + NADH + H+ (R00623, EC 1.1.1.1). Catalysed by alcohol dehydrogenase: KFV11_02335; S-(hydroxymethyl)glutathione dehydrogenase / alcohol dehydrogenase: KFV11_00820.
